L-serine biosynthesis in Micromonospora pallida

Class: Amino-acid biosynthesis. Proteins placed by automatic annotation (unreviewed entries).

Sub-pathway: L-serine from 3-phospho-D-glycerate
Step 1 of 3: phosphoglycerate dehydrogenase (EC 1.1.1.95); 2-oxoglutarate reductase (EC 1.1.1.399). Genes: GA0074692_3760 (A0A1C6SXD9)
  (2R)-3-phosphoglycerate + NAD(+) = 3-phosphooxypyruvate + NADH + H(+) [RHEA:12641]
  (R)-2-hydroxyglutarate + NAD(+) = 2-oxoglutarate + NADH + H(+) [RHEA:49612]
Step 2 of 3: phosphoserine transaminase (EC 2.6.1.52). Genes: GA0074692_4630 (A0A1C6T689)
  O-phospho-L-serine + 2-oxoglutarate = 3-phosphooxypyruvate + L-glutamate [RHEA:14329]
  4-(phosphooxy)-L-threonine + 2-oxoglutarate = (R)-3-hydroxy-2-oxo-4-phosphooxybutanoate + L-glutamate [RHEA:16573]
